Organism: Aquiluna borgnonia. Proteins placed by automatic annotation (unreviewed entries).

Sub-pathway: 5-phospho-alpha-D-ribose 1-diphosphate from D-ribose 5-phosphate (route I)
Step 1 of 1: ribose-phosphate diphosphokinase (EC 2.7.6.1). Genes: prs (HRU87_01835, A0A7D4QFP1)
  D-ribose 5-phosphate + ATP = 5-phospho-alpha-D-ribose 1-diphosphate + AMP + H(+) [RHEA:15609]

Pathway: 5-phospho-alpha-D-ribose 1-diphosphate biosynthesis (metabolic intermediate biosynthesis) in Aquiluna borgnonia.
